Pathway: Styrene degradation - Elizabethkingia sp. 2-6
KEGG pathway elz00643
Organism: Elizabethkingia sp. 2-6 (Prokaryotes > Bacteria > Bacteroidota > Elizabethkingia)
The steps and any description are KEGG's general ones. This genome's genes are matched to them by orthology.
Class: Metabolism > Xenobiotics biodegradation and metabolism

Reactions:
* Homogentisate => 4-Maleylacetoacetate. Homogentisate + Oxygen <=> 4-Maleylacetoacetate (R02519, EC 1.13.11.5). Catalysed by homogentisate 1,2-dioxygenase: FCS00_04040.
* 4-Fumarylacetoacetate => Fumarate + Acetoacetate. Acetoacetate + Fumarate <=> 4-Fumarylacetoacetate + H2O (R01364, EC 3.7.1.2). Catalysed by fumarylacetoacetase: fahA (FCS00_04060).

Compounds on the reference map, across all species:
Fumarate; Acetoacetate; (S)-Lactate; Acrylic acid; Homogentisate; 2-Hydroxy-2,4-pentadienoate; Phenylacetaldehyde; Lactoyl-CoA; Propenoyl-CoA; 4-Maleylacetoacetate; 4-Fumarylacetoacetate; Acrylamide; Acrylonitrile; 2-Phenylacetamide; 3-Hydroxyphenylacetate; 2-Hydroxyphenylacetate; Styrene; Styrene-cis-2,3-dihydrodiol; 3-Vinylcatechol; Phenylacetic acid; 2-Hydroxy-6-oxoocta-2,4,7-trienoate; Phenylacetonitrile; (Z)-Phenylacetaldehyde oxime; (S)-2-Phenyloxirane

Related pathways:
* Citrate cycle (TCA cycle); Phenylalanine metabolism; Benzoate degradation; Pyruvate metabolism; Propanoate metabolism
